Regulon: Potri.002G167100 targets
Species: Populus trichocarpa
Database: PlantRegMap
Method: promoter motif matches that lie in conserved elements or pass the FunTFBS conservation filter

Targets with a functional binding site (FunTFBS) (154):
Potri.001G017500, Potri.001G044100, Potri.001G044400, Potri.001G049400, Potri.001G056200, Potri.001G092800, Potri.001G119800, Potri.001G123400, Potri.001G170500, Potri.001G174300, Potri.001G242500, Potri.001G244800, Potri.001G320800, Potri.001G325100, Potri.001G325400, Potri.001G349000, Potri.001G369900, Potri.001G399600, Potri.001G430100, Potri.001G435400, Potri.002G001700, Potri.002G021900, Potri.002G048500, Potri.002G081000, Potri.002G125900,
Potri.002G143100, Potri.002G180800, Potri.002G196100, Potri.002G205100, Potri.002G256200, Potri.003G004000, Potri.003G031000, Potri.003G077600, Potri.004G087500, Potri.004G108300, Potri.004G115500, Potri.004G183100, Potri.004G224400, Potri.005G040700, Potri.005G058800, Potri.005G062500, Potri.005G118200, Potri.005G159600, Potri.005G161900, Potri.005G178300, Potri.005G179000, Potri.005G192600, Potri.005G198500, Potri.005G239800, Potri.005G240200,
Potri.006G061600, Potri.006G125400, Potri.006G170700, Potri.006G208300, Potri.006G222300, Potri.006G229100, Potri.006G276300, Potri.006G276400, Potri.006G277500, Potri.007G006900, Potri.007G017500, Potri.007G087100, Potri.007G119400, Potri.008G030400, Potri.008G058200, Potri.008G074800, Potri.008G086000, Potri.008G093300, Potri.008G117600, Potri.008G125800, Potri.008G133700, Potri.008G142900, Potri.008G152600, Potri.008G157800, Potri.008G158200,
Potri.008G190500, Potri.009G026100, Potri.009G060800, Potri.009G075000, Potri.009G078100, Potri.009G080000, Potri.009G094100, Potri.009G105200, Potri.009G133500, Potri.009G143000, Potri.009G163100, Potri.009G163300, Potri.010G062900, Potri.010G076500, Potri.010G085900, Potri.010G089700, Potri.010G108500, Potri.010G125900, Potri.010G143900, Potri.010G153100, Potri.010G169400, Potri.010G180800, Potri.010G199100, Potri.010G201200, Potri.010G204300,
Potri.010G231300, Potri.012G046300, Potri.012G086500, Potri.013G014900, Potri.013G028800, Potri.013G029800, Potri.013G046900, Potri.013G055300, Potri.013G066400, Potri.013G110800, Potri.013G133300, Potri.014G058800, Potri.014G069600, Potri.014G106000, Potri.014G106800, Potri.014G120100, Potri.014G120700, Potri.014G127700, Potri.014G131400, Potri.014G136100, Potri.014G137700, Potri.014G166300, Potri.014G170800, Potri.015G002200, Potri.015G022100,
Potri.015G061900, Potri.015G068600, Potri.015G074200, Potri.015G075300, Potri.015G088300, Potri.015G124800, Potri.016G035700, Potri.016G048600, Potri.016G048700, Potri.016G074900, Potri.016G089800, Potri.016G089900, Potri.016G101700, Potri.016G101900, Potri.016G120000, Potri.016G124900, Potri.016G141900, Potri.017G051700, Potri.017G077500, Potri.017G112700, Potri.017G114600, Potri.017G138900, Potri.019G083000, Potri.019G090300, Potri.019G090700,
Potri.T016900, Potri.T063000, Potri.T066700, Potri.T145200

Targets with a motif in a conserved element (248):
Potri.004G026700, Potri.002G088900, Potri.015G077500, Potri.013G146100, Potri.008G061700, Potri.009G024500, Potri.006G258600, Potri.014G093100, Potri.008G186700, Potri.014G006500, Potri.010G190200, Potri.010G145000, Potri.001G011700, Potri.001G334500, Potri.004G190500, Potri.017G026500, Potri.017G144800, Potri.012G050600, Potri.002G064400, Potri.010G169300, Potri.019G014700, Potri.004G132400, Potri.013G118900, Potri.009G096000, Potri.004G129900,
Potri.015G143900, Potri.014G096900, Potri.018G108100, Potri.014G145100, Potri.010G078300, Potri.006G147300, Potri.002G197300, Potri.002G240300, Potri.001G042000, Potri.013G025800, Potri.006G144900, Potri.007G096400, Potri.008G126600, Potri.001G368900, Potri.014G138600, Potri.018G095800, Potri.010G157900, Potri.010G202400, Potri.013G090000, Potri.006G040300, Potri.001G134000, Potri.015G048100, Potri.012G134100, Potri.005G115400, Potri.004G156000,
Potri.009G036700, Potri.008G048600, Potri.006G173600, Potri.002G016000, Potri.003G006300, Potri.010G230700, Potri.007G027500, Potri.006G114600, Potri.008G085900, Potri.008G159800, Potri.018G015700, Potri.001G282000, Potri.012G005800, Potri.T016600, Potri.005G040800, Potri.001G066200, Potri.012G002000, Potri.007G132800, Potri.005G159400, Potri.006G065700, Potri.004G100000, Potri.010G131900, Potri.007G032000, Potri.009G025300, Potri.001G251000,
Potri.009G117300, Potri.002G083200, Potri.002G167100, Potri.005G218800, Potri.007G021500, Potri.009G027200, Potri.014G148100, Potri.004G199400, Potri.003G110100, Potri.016G029600, Potri.002G119700, Potri.009G014300, Potri.015G038100, Potri.005G077200, Potri.010G050900, Potri.010G087700, Potri.004G074300, Potri.008G161200, Potri.011G169000, Potri.010G031700, Potri.015G061100, Potri.014G115500, Potri.008G157900, Potri.006G051100, Potri.012G141000,
Potri.010G076700, Potri.001G233600, Potri.007G006400, Potri.018G081300, Potri.004G215900, Potri.004G196800, Potri.010G192800, Potri.014G031200, Potri.010G179400, Potri.004G199500, Potri.001G073900, Potri.013G111900, Potri.002G088600, Potri.006G213500, Potri.005G140200, Potri.009G046800, Potri.018G048700, Potri.019G045000, Potri.012G105000, Potri.005G085200, Potri.011G105400, Potri.002G259300, Potri.002G046300, Potri.010G215200, Potri.008G159700,
Potri.009G160900, Potri.002G009000, Potri.009G160800, Potri.006G259800, Potri.001G070500, Potri.010G248300, Potri.006G164600, Potri.005G248900, Potri.015G062100, Potri.001G011600, Potri.003G063400, Potri.013G132300, Potri.002G167300, Potri.009G124900, Potri.018G062500, Potri.018G047300, Potri.010G001200, Potri.008G162600, Potri.004G188300, Potri.006G131300, Potri.008G030600, Potri.005G252600, Potri.012G053500, Potri.008G129000, Potri.019G055500,
Potri.006G104700, Potri.012G080100, Potri.006G133100, Potri.008G052100, Potri.007G046900, Potri.015G118000, Potri.008G058500, Potri.018G015100, Potri.012G090600, Potri.014G098600, Potri.007G033400, Potri.001G066700, Potri.011G094200, Potri.008G064500, Potri.013G028900, Potri.010G196400, Potri.001G205800, Potri.012G052300, Potri.001G056500, Potri.011G111900, Potri.005G120300, Potri.012G081700, Potri.004G166600, Potri.002G029400, Potri.007G097300,
Potri.014G031500, Potri.011G058800, Potri.008G166000, Potri.006G162300, Potri.001G132900, Potri.008G059200, Potri.002G166300, Potri.T015800, Potri.011G163700, Potri.008G158000, Potri.008G151600, Potri.002G109100, Potri.006G190700, Potri.005G176500, Potri.010G152000, Potri.017G099100, Potri.005G083300, Potri.006G053000, Potri.013G105600, Potri.011G164100, Potri.001G031800, Potri.001G438600, Potri.007G134400, Potri.003G105000, Potri.001G179300,
Potri.T146000, Potri.010G231100, Potri.001G384000, Potri.005G206200, Potri.004G234300, Potri.010G167600, Potri.006G201700, Potri.005G130200, Potri.008G152900, Potri.006G059200, Potri.004G158500, Potri.011G065900, Potri.003G099400, Potri.001G402800, Potri.013G035800, Potri.019G082000, Potri.008G057300, Potri.013G066500, Potri.002G028500, Potri.010G128800, Potri.T051700, Potri.001G186700, Potri.T132100, Potri.016G103400, Potri.006G040700,
Potri.T146500, Potri.016G025000, Potri.013G098900, Potri.012G002700, Potri.005G233300, Potri.014G085700, Potri.013G009500, Potri.001G115600, Potri.001G266500, Potri.001G175500, Potri.014G081300, Potri.009G149000, Potri.002G104100, Potri.005G141200, Potri.007G090900, Potri.010G118800, Potri.003G157100, Potri.T099400, Potri.014G023000, Potri.006G086500, Potri.008G157200, Potri.003G003500, Potri.015G143700
